Adenosylcobalamin biosynthesis in Actinokineospora spheciospongiae

Class: Cofactor biosynthesis. Proteins placed by automatic annotation (unreviewed entries).

Sub-pathway: cob(II)yrinate a,c-diamide from precorrin-2 (aerobic route)
Step 9 of 10: hydrogenobyrinic acid a,c-diamide synthase (glutamine-hydrolyzing) (EC 6.3.5.9). Genes: cobB (UO65_0549, W7J518)
  hydrogenobyrinate + 2 L-glutamine + 2 ATP + 2 H2O = hydrogenobyrinate a,c-diamide + 2 L-glutamate + 2 ADP + 2 phosphate + 2 H(+) [RHEA:12544]

Sub-pathway: cob(II)yrinate a,c-diamide from sirohydrochlorin (anaerobic route)
Step 6 of 10: cobalt-precorrin-5B (C(1))-methyltransferase (EC 2.1.1.195). Genes: cbiD (UO65_0543, W7J555)
  Co-precorrin-5B + S-adenosyl-L-methionine = Co-precorrin-6A + S-adenosyl-L-homocysteine [RHEA:26285]

Sub-pathway: adenosylcobalamin from cob(II)yrinate a,c-diamide
Step 2 of 7: corrinoid adenosyltransferase (EC 2.5.1.17). Genes: UO65_1289 (W7ISS2)
  2 cob(II)yrinate a,c diamide + reduced [electron-transfer flavoprotein] + 2 ATP = 2 adenosylcob(III)yrinate a,c-diamide + 2 triphosphate + oxidized [electron-transfer flavoprotein] + 3 H(+) [RHEA:11528]
  2 cob(II)alamin + reduced [electron-transfer flavoprotein] + 2 ATP = 2 adenosylcob(III)alamin + 2 triphosphate + oxidized [electron-transfer flavoprotein] + 3 H(+) [RHEA:28671]
Step 5 of 7: adenosylcobinamide-phosphate guanylyltransferase (EC 2.7.7.62); adenosylcobinamide kinase (EC 2.7.1.156). Genes: UO65_3272 (W7J5P9)
  adenosylcob(III)inamide phosphate + GTP + H(+) = adenosylcob(III)inamide-GDP + diphosphate [RHEA:22712]
  adenosylcob(III)inamide + GTP = adenosylcob(III)inamide phosphate + GDP + H(+) [RHEA:15765]
  adenosylcob(III)inamide + ATP = adenosylcob(III)inamide phosphate + ADP + H(+) [RHEA:15769]
Step 7 of 7: adenosylcobinamide-GDP ribazoletransferase (EC 2.7.8.26). Genes: cobS (UO65_3274, W7IY44)
  alpha-ribazole 5'-phosphate + adenosylcob(III)inamide-GDP = adenosylcob(III)alamin 5'-phosphate + GMP + H(+) [RHEA:23560]
  alpha-ribazole + adenosylcob(III)inamide-GDP = adenosylcob(III)alamin + GMP + H(+) [RHEA:16049]

Not placed at a step:
Other members. Genes: cobD (UO65_6064, W7IQ38), UO65_2005 (W7IQJ0), UO65_0542 (W7IT95), UO65_0545 (W7IUV0), UO65_2004 (W7J0W5), cobQ (UO65_1993, W7J163), UO65_1380 (W7J2T3), UO65_1379 (W7J355), UO65_0544 (W7J514)
